Organism: Petunia axillaris
Source: MapMan bin assignment (PLAZA 5.0)

Genes assigned to this bin (2):
- Peaxi162Scf00096g01525
- Peaxi162Scf00118g01314

MapMan bin: Cellular respiration > oxidative phosphorylation > cytochrome c oxidase complex > core components > component COX6a
Identifier: 2.4.5.1.6
Parent bin: Cellular respiration > oxidative phosphorylation > cytochrome c oxidase complex > core components
